Pyrimidine metabolism in unclassified Ruminococcaceae (metagenomic species pangenome msp_1296c)
Subsystem of Gut microbiome atlas model msp_1296c, a genome-scale metabolic model of unclassified Ruminococcaceae (metagenomic species pangenome msp_1296c). It holds 35 reactions.
The model file names no subsystems; reactions are grouped by the subsystem or pathway that their identifiers have in BiGG, VMH, KEGG or MetaCyc, so a group may be only a fragment of its pathway.

- ATP + 2'-Deoxy-5-hydroxymethylcytidine-5'-diphosphate <-> ADP + 2'-Deoxy-5-hydroxymethylcytidine-5'-triphosphate in the cytosol. rxn00107 (EC 2.7.4.6), no gene assigned.
- ATP + UDP <-> ADP + UTP in the cytosol. ATP:nucleoside-diphosphate phosphatransferase (EC 2.7.4.6), no gene assigned.
- ATP + NH3 + UTP <-> ADP + Phosphate + CTP + 2 H+ in the cytosol. UTP:ammonia ligase(ADP-forming) (EC 6.3.4.2), no gene assigned.
- ATP + CDP <-> ADP + CTP in the cytosol. ATP:nucleoside-diphosphate phosphatransferase (EC 2.7.4.6), no gene assigned.
- H2O + ATP + L-Glutamine + UTP -> ADP + Phosphate + L-Glutamate + CTP + 2 H+ in the cytosol. UTP:ammonia ligase(ADP-forming) (EC 6.3.4.2), no gene assigned.
- UTP + trdrd -> H2O + dUTP + trdox in the cytosol. Ribonucleotide reductase: UTP (EC 1.17.4.2), no gene assigned.
- H2O + dUTP -> PPi + dUMP in the cytosol. dUTP nucleotidohydrolase (EC 3.6.1.19, 3.6.1.23), no gene assigned.
- H2O + dUMP -> Phosphate + H+ + Deoxyuridine in the cytosol. 5'-nucleotidase (dUMP) (EC 3.1.3.5, 3.1.3.5), no gene assigned.
- ATP + Deoxyuridine -> ADP + dUMP in the cytosol. ATP:deoxyuridine 5'-phosphotransferase (EC 2.7.1.21), no gene assigned.
- Phosphate + H+ + Deoxyuridine <-> Uracil + deoxyribose-1-phosphate in the cytosol. deoxyuridine:orthophosphate 2-deoxy-D-ribosyltransferase (EC 2.4.2.1, 2.4.2.4, 2.4.2.23, 2.4.2.2), no gene assigned.
- Uracil + PRPP -> PPi + UMP in the cytosol. UMP:pyrophosphate phosphoribosyltransferase (EC 2.4.2.9), no gene assigned.
- ATP + UMP <-> ADP + UDP in the cytosol. ATP:nucleoside-phosphate phosphotransferase (EC 2.7.4.4, 2.7.4.14, 2.7.4.22, 2.7.4.-), no gene assigned.
- H2O + UMP -> Phosphate + H+ + Uridine in the cytosol. Uridine 5'-monophosphate phosphohydrolase (EC 3.1.3.5, 3.1.3.5), no gene assigned.
- Phosphate + H+ + Uridine <-> Uracil + Ribose 1-phosphate in the cytosol. Uridine:orthophosphate ribosyltransferase (EC 2.4.2.2, 2.4.2.3), no gene assigned.
- Phosphate + H+ + Cytidine <-> Cytosine + Ribose 1-phosphate in the cytosol. Cytidine:orthophosphate alpha-D-ribosyltransferase (EC 2.4.2.2), no gene assigned.
- H2O + CMP <-> ribose-5-phosphate + Cytosine in the cytosol. Cytidine-5'-monophosphate phosphoribo(deoxyribo)hydrolase (EC 3.2.2.10), no gene assigned.
- Phosphate + H+ + Thymidine <-> Thymine + deoxyribose-1-phosphate in the cytosol. Thymidine:orthophosphate deoxyribosyltransferase (EC 2.4.2.4), no gene assigned.
- ATP + dUDP <-> ADP + dUTP in the cytosol. ATP:nucleoside-diphosphate phosphatransferase (EC 2.7.4.6), no gene assigned.
- H2O + CMP -> Phosphate + H+ + Cytidine in the cytosol. Cytidine-5'-monophosphate phosphohydrolase (EC 3.1.3.5, 3.1.3.5), no gene assigned.
- H2O + H+ + Cytidine -> NH3 + Uridine in the cytosol. Cytidine aminohydrolase (EC 3.5.4.5), no gene assigned.
- ATP + CMP <-> ADP + CDP in the cytosol. ATP:CMP phosphotransferase (EC 2.7.4.14), no gene assigned.
- H2O + 2 ATP + L-Glutamine + H2CO3 -> 2 ADP + Phosphate + L-Glutamate + H+ + Carbamoylphosphate in the cytosol. Carbon-dioxide:L-glutamine amido-ligase (ADP-forming, (EC 6.3.5.5), no gene assigned.
- L-Aspartate + Carbamoylphosphate -> Phosphate + 2 H+ + N-Carbamoyl-L-aspartate in the cytosol. Carbamoyl-phosphate:L-aspartate carbamoyltransferase (EC 2.1.3.2), no gene assigned.
- H2O + S-Dihydroorotate <-> H+ + N-Carbamoyl-L-aspartate in the cytosol. (S)-Dihydroorotate amidohydrolase (EC 3.5.2.3), no gene assigned.
- H2O + UppppU -> UTP + UMP in the cytosol. P1,P4-Bis(5'-nucleosyl)-tetraphosphate nucleotidohydrolase (EC 3.6.1.17), no gene assigned.
- NADH + H+ + Orotate -> NAD + S-Dihydroorotate in the cytosol. (S)-Dihydroorotate:(acceptor) oxidoreductase (EC 1.3.1.14, 1.3.99.11, 1.3.3.2), no gene assigned.
- PRPP + Orotate -> PPi + Orotidylic acid in the cytosol. Orotidine-5'-phosphate:pyrophosphate phosphoribosyltransferase (EC 2.4.2.10), no gene assigned.
- ATP + dTMP <-> ADP + dTDP in the cytosol. ATP:dTMP phosphotransferase (EC 2.7.4.12, 2.7.4.9), no gene assigned.
- H2O + H+ + Deoxycytidine -> NH3 + Deoxyuridine in the cytosol. Deoxycytidine aminohydrolase (EC 3.5.4.14, 3.5.4.5), no gene assigned.
- H2O + 2',3'-Cyclic UMP -> 3'-UMP in the cytosol. 2',3'-Cyclic UMP 3'-nucleotidohydrolase (EC 3.1.4.16), no gene assigned.
- H2O + 3'-UMP -> Phosphate + H+ + Uridine in the cytosol. Uridine 3'-monophosphate phosphohydrolase (EC 3.1.3.6), no gene assigned.
- H2O + 2',3'-Cyclic CMP -> 3'-CMP in the cytosol. 2',3'-Cyclic CMP 3'-nucleotidohydrolase (EC 3.1.4.16), no gene assigned.
- H2O + 3'-CMP -> Phosphate + H+ + Cytidine in the cytosol. Cytidine 3'-phosphate phosphohydrolase (EC 3.1.3.6), no gene assigned.
- NADP + trdrd -> NADPH + H+ + trdox in the cytosol. TRDR (EC 1.6.4.5, 1.8.1.9), no gene assigned.
- UDP + trdrd -> H2O + dUDP + trdox in the cytosol. 2'-Deoxyuridine 5'-diphosphate:oxidized-thioredoxin (EC 1.17.4.1), no gene assigned.